Organism: Cucumis sativus L.
Source: MapMan bin assignment (PLAZA 5.0)

Genes assigned to this bin (1):
- CsaV3_1G003700

MapMan bin: Chromatin organisation > nucleosome remodeling > SWR1 chromatin remodeling complex > SWR1/NuA4-complexes shared module > component ARP4
Identifier: 12.4.4.7.1
Parent bin: Chromatin organisation > nucleosome remodeling > SWR1 chromatin remodeling complex > SWR1/NuA4-complexes shared module
